A KEGG organism pathway
Organism: Pseudomonas viridinivis (Prokaryotes > Bacteria > other Gammaproteobacteria > Pseudomonas)
Projected from a reference pathway through KEGG orthologs, so not all of it need apply to this organism.
Only part of this genome's gene assignments is listed here.

[Reaction sequence 1 (genes listed for only part of it)]
1. L-Glutamate => N-Acetyl-L-glutamate. Acetyl-CoA + L-Glutamate <=> CoA + N-Acetyl-L-glutamate (R00259, EC 2.3.1.1). Catalysed by amino-acid N-acetyltransferase: argA (AABC73_28440).
2. N-Acetyl-L-glutamate => N-Acetyl-L-glutamate 5-phosphate. ATP + N-Acetyl-L-glutamate <=> ADP + N-Acetyl-L-glutamate 5-phosphate (R02649, EC 2.7.2.8). Catalysed by acetylglutamate kinase: argB (AABC73_00315).
3. N-Acetyl-L-glutamate 5-phosphate => N-Acetyl-L-glutamate 5-semialdehyde. N-Acetyl-L-glutamate 5-semialdehyde + Orthophosphate + NADP+ <=> N-Acetyl-L-glutamate 5-phosphate + NADPH + H+ (R03443, EC 1.2.1.38). Catalysed by N-acetyl-gamma-glutamyl-phosphate reductase: argC (AABC73_03855).
4. N-Acetyl-L-glutamate 5-semialdehyde => N-Acetylornithine. Reaction R02283.
5. N-Acetylornithine => L-Ornithine. Reaction R00669 or R02282.

[Reaction sequence 2 (genes listed for only part of it)]
1. Ammonia => L-Glutamine. Reaction R00253.
2. L-Glutamine => Carbamoyl phosphate. 2 ATP + L-Glutamine + HCO3- + H2O <=> 2 ADP + Orthophosphate + L-Glutamate + Carbamoyl phosphate (R00575, EC 6.3.5.5). Catalysed by carbamoyl-phosphate synthase large subunit: carB (AABC73_04495); carbamoyl-phosphate synthase small subunit: carA (AABC73_04490).
3. Carbamoyl phosphate => L-Citrulline. Carbamoyl phosphate + L-Ornithine <=> Orthophosphate + L-Citrulline (R01398, EC 2.1.3.3). Catalysed by ornithine carbamoyltransferase: argF (AABC73_22740).
4. L-Citrulline => N-(L-Arginino)succinate. Reaction R01954.
5. N-(L-Arginino)succinate => L-Arginine. N-(L-Arginino)succinate <=> Fumarate + L-Arginine (R01086, EC 4.3.2.1). Catalysed by argininosuccinate lyase: argH (AABC73_00420).
6. L-Arginine => CO2 + Ammonia. Reaction R13308.

[Further reactions]
- L-Glutamine => Ammonia. L-Glutamine + H2O <=> L-Glutamate + Ammonia (R00256, EC 3.5.1.2, 6.3.5.5). Catalysed by glutaminase: glsB (AABC73_17705); carbamoyl-phosphate synthase large subunit: carB; carbamoyl-phosphate synthase small subunit: carA.
- Urea-1-carboxylate => CO2. Urea-1-carboxylate + H2O <=> 2 CO2 + 2 Ammonia (R00005, EC 3.5.1.54). Catalysed by allophanate hydrolase: atzF (AABC73_23115).
- Urea => Ammonia + HCO3-. Urea + 2 H2O <=> HCO3- + 2 Ammonia (R13420, EC 3.5.1.5). Catalysed by urease subunit alpha: ureC (AABC73_03405).

This pathway is Arginine biosynthesis - Pseudomonas viridinivis.
KEGG pathway pvii00220
Class: Metabolism > Amino acid metabolism
